MapMan bin: Multi-process regulation > Rop-GTPase regulatory system > ROP GTPase effector activities > GTPase effector (RIC)
Species: Spirodela polyrhiza
Database: MapMan bin assignment (PLAZA 5.0)
Identifier: 27.4.5.2
Parent bin: Multi-process regulation > Rop-GTPase regulatory system > ROP GTPase effector activities

Genes assigned to this bin (4):
Spipo9G0068700, Spipo8G0006100, Spipo3G0031000, Spipo17G0049200
